EMBL GEMs Devosia chinhatensis IPL18: Vitamins and Cofactor Biosynthesis
Organism: Devosia chinhatensis IPL18
3 reactions and 3 genes.
The model file names no subsystems; reactions are grouped by the subsystem or pathway that their identifiers have in BiGG, VMH, KEGG or MetaCyc, so a group may be only a fragment of its pathway.

reaction | equation | compartment | EC | gene rule | PMID
ACPS: Acyl Carrier Protein Synthase | CoA + H2O → 2 H+ + Pantetheine 4'-phosphate + Adenosine 3',5'-bisphosphate | cytosol | 3.6.1.- | WP_052715843.1 | -
CPPPGOAN2: Oxygen Independent coproporphyrinogen-III oxidase | 2 S-Adenosyl-L-methionine + Coproporphyrinogen III + 2 NADPH + 2 Ferredoxin (oxidized form 4:2) → 2 CO2 + 2 5'-Deoxyadenosine + 2 H+ + 2 L-Methionine + 2 NADP+ + Protoporphyrinogen IX + 2 Ferredoxin (reduced form 4:2) | cytosol | - | WP_046105877.1 | -
PPNCL: Phosphopantothenate-cysteine ligase | D-4'-Phosphopantothenate + CTP + L-Cysteine → N-((R)-4-Phosphopantothenoyl)-L-cysteine + CDP + H+ + Phosphate | cytosol | 6.3.2.5 | WP_046105665.1 | -